A KEGG organism pathway
Organism: Niallia circulans (Prokaryotes > Bacteria > Bacilli > Niallia)
Projected from a reference pathway through KEGG orthologs, so not all of it need apply to this organism.

## Reaction sequence 1 (genes listed for only part of it)
1) CO2 + D-Ribulose 1,5-bisphosphate => 3-Phospho-D-glycerate. Reaction R00024. No gene is listed for this step.
2) 3-Phospho-D-glycerate => 3-Phospho-D-glyceroyl phosphate. ATP + 3-Phospho-D-glycerate <=> ADP + 3-Phospho-D-glyceroyl phosphate (R01512, EC 2.7.2.3). Catalysed by phosphoglycerate kinase: pgk (C2I06_13345).
3) 3-Phospho-D-glyceroyl phosphate => D-Glyceraldehyde 3-phosphate. D-Glyceraldehyde 3-phosphate + Orthophosphate + NAD+ <=> 3-Phospho-D-glyceroyl phosphate + NADH + H+ (R01061, EC 1.2.1.12, 1.2.1.59). Catalysed by glyceraldehyde 3-phosphate dehydrogenase (phosphorylating): gap (C2I06_13350), gap (C2I06_15245); glyceraldehyde-3-phosphate dehydrogenase (NAD(P)+) (phosphorylating): C2I06_06510. Alternatively: D-Glyceraldehyde 3-phosphate + Orthophosphate + NADP+ <=> 3-Phospho-D-glyceroyl phosphate + NADPH + H+ (R01063, EC 1.2.1.59). Catalysed by glyceraldehyde-3-phosphate dehydrogenase (NAD(P)+) (phosphorylating): C2I06_06510.
4) D-Glyceraldehyde 3-phosphate <=> Glycerone phosphate (R01015, EC 5.3.1.1). Catalysed by triosephosphate isomerase (TIM): C2I06_13340.
5) D-Glyceraldehyde 3-phosphate + Glycerone phosphate => D-Fructose 1,6-bisphosphate. D-Fructose 1,6-bisphosphate <=> Glycerone phosphate + D-Glyceraldehyde 3-phosphate (R01068, EC 4.1.2.13). Catalysed by fructose-bisphosphate aldolase, class I: C2I06_01545; fructose-bisphosphate aldolase, class II: fba (C2I06_16900), C2I06_14510, C2I06_14515, C2I06_14940.
6) D-Fructose 1,6-bisphosphate => D-Fructose 6-phosphate. D-Fructose 1,6-bisphosphate + H2O <=> D-Fructose 6-phosphate + Orthophosphate (R00762, EC 3.1.3.11). Catalysed by fructose-1,6-bisphosphatase III: C2I06_10440.
7) D-Fructose 6-phosphate + D-Glyceraldehyde 3-phosphate <=> D-Erythrose 4-phosphate + D-Xylulose 5-phosphate (R01067, EC 2.2.1.1). Catalysed by transketolase: tkt (C2I06_05460), tkt (C2I06_13645), tkt (C2I06_13695).
8) D-Erythrose 4-phosphate + Glycerone phosphate => Sedoheptulose 1,7-bisphosphate. Sedoheptulose 1,7-bisphosphate <=> Glycerone phosphate + D-Erythrose 4-phosphate (R01829, EC 4.1.2.13). Catalysed by fructose-bisphosphate aldolase, class I: C2I06_01545; fructose-bisphosphate aldolase, class II: fba, C2I06_14510, C2I06_14515, C2I06_14940.
9) From the product of step 7: D-Erythrose 4-phosphate + D-Fructose 6-phosphate => Sedoheptulose 7-phosphate + D-Glyceraldehyde 3-phosphate. Sedoheptulose 7-phosphate + D-Glyceraldehyde 3-phosphate <=> D-Erythrose 4-phosphate + D-Fructose 6-phosphate (R08575, EC 2.2.1.2). Catalysed by transaldolase: C2I06_15935.
10) From the product of step 8: Sedoheptulose 1,7-bisphosphate => Sedoheptulose 7-phosphate. Reaction R01845. No gene is listed for this step.
11) Sedoheptulose 7-phosphate + D-Glyceraldehyde 3-phosphate <=> D-Ribose 5-phosphate + D-Xylulose 5-phosphate (R01641, EC 2.2.1.1). Catalysed by transketolase: tkt.
12) D-Ribose 5-phosphate <=> D-Ribulose 5-phosphate (R01056, EC 5.3.1.6). Catalysed by ribose 5-phosphate isomerase A: C2I06_13590; ribose 5-phosphate isomerase B: rpiB (C2I06_13655), rpiB (C2I06_13705).
13) From the product of step 11: D-Xylulose 5-phosphate => D-Ribulose 5-phosphate. D-Ribulose 5-phosphate <=> D-Xylulose 5-phosphate (R01529, EC 5.1.3.1). Catalysed by ribulose-phosphate 3-epimerase: C2I06_00960, rpe (C2I06_15910).
14) D-Ribulose 5-phosphate => D-Ribulose 1,5-bisphosphate. Reaction R01523. No gene is listed for this step.

## Reaction sequence 2 (genes listed for only part of it)
1) Phosphoenolpyruvate => Oxaloacetate. Orthophosphate + Oxaloacetate <=> H2O + Phosphoenolpyruvate + CO2 (R00345, EC 4.1.1.31). Catalysed by phosphoenolpyruvate carboxylase: C2I06_06740.
2) Oxaloacetate => (S)-Malate. Reaction R00343. No gene is listed for this step.
3) (S)-Malate <=> Pyruvate + CO2. Reaction R00216. No gene is listed for this step.
4) Pyruvate => Phosphoenolpyruvate. ATP + Pyruvate + Orthophosphate <=> AMP + Phosphoenolpyruvate + Diphosphate (R00206, EC 2.7.9.1). Catalysed by pyruvate, orthophosphate dikinase: ppdK (C2I06_21610).

The pathway described above: Carbon fixation in photosynthetic organisms - Niallia circulans
KEGG pathway bcir00710
Class: Metabolism > Energy metabolism
